Organism: Macaca mulatta

Ligands in cell-cell communication lists:
- ANGPTL4: listed by ConnectomeDB2025; inferred from the human pair; PMID 21841165
- FGB: listed by ConnectomeDB2025; inferred from the human pair; PMID 19413351
- LGALS3: listed by ConnectomeDB2025; inferred from the human pair; PMID 28364041

Receptor: CDH5